MapMan bin: RNA processing > RNA export > receptor-mediated nuclear transport > cargo adapter protein activities > snRNA export adaptor (PHAX)
Species: Cucumis sativus
Database: MapMan bin assignment (MapMan store resource 536)
Identifier: 16.3.1.2.2
Parent bin: RNA processing > RNA export > receptor-mediated nuclear transport > cargo adapter protein activities

Genes assigned to this bin (1):
- csav3_6g006070
